Protoporphyrin-IX biosynthesis in Plasmodium coatneyi

Class: Porphyrin-containing compound metabolism. Proteins placed by automatic annotation (unreviewed entries).

Sub-pathway: 5-aminolevulinate from glycine
Step 1 of 1: 5-aminolevulinate synthase (EC 2.3.1.37). Genes: PCOAH_00052120 (A0A1B1E842)
  succinyl-CoA + glycine + H(+) = 5-aminolevulinate + CO2 + CoA [RHEA:12921]

Sub-pathway: coproporphyrinogen-III from 5-aminolevulinate
Step 1 of 4: porphobilinogen synthase (EC 4.2.1.24). Genes: PCOAH_00047150 (A0A1B1E5H7)
  2 5-aminolevulinate = porphobilinogen + 2 H2O + H(+) [RHEA:24064]
Step 3 of 4: uroporphyrinogen-III synthase (EC 4.2.1.75). Genes: PCOAH_00051950 (A0A1B1E866)
  hydroxymethylbilane = uroporphyrinogen III + H2O [RHEA:18965]
Step 4 of 4: uroporphyrinogen decarboxylase (EC 4.1.1.37). Genes: PCOAH_00036280 (A0A1B1E1E8)
  uroporphyrinogen III + 4 H(+) = coproporphyrinogen III + 4 CO2 [RHEA:19865]

Not placed at a step:
Other members. Genes: PCOAH_00027580 (A0A1B1DZ24)
